Organism: Photobacterium proteolyticum. Proteins placed by automatic annotation (unreviewed entries).

Sub-pathway: CTP from cytidine
Step 1 of 3: uridine/cytidine kinase (EC 2.7.1.48). Genes: udk (BIT28_13355, A0A1Q9GKB9)
  uridine + ATP = UMP + ADP + H(+) [RHEA:16825]
  cytidine + ATP = CMP + ADP + H(+) [RHEA:24674]

Pathway: CTP biosynthesis via salvage pathway (pyrimidine metabolism) in Photobacterium proteolyticum.
